CDP-diacylglycerol biosynthesis in Brevundimonas lenta

Class: Phospholipid metabolism. Proteins placed by automatic annotation (unreviewed entries).

Sub-pathway: CDP-diacylglycerol from sn-glycerol 3-phosphate
Step 3 of 3: phosphatidate cytidylyltransferase (EC 2.7.7.41). Genes: GGR12_001659 (A0A7W6JCV8)
  a 1,2-diacyl-sn-glycero-3-phosphate + CTP + H(+) = a CDP-1,2-diacyl-sn-glycerol + diphosphate [RHEA:16229]
